# Bostr.25993s0255 targets

Organism: Boechera stricta
Source: PlantRegMap
Method: promoter motif matches that lie in conserved elements or pass the FunTFBS conservation filter

Targets with a functional binding site (FunTFBS) (7):
Bostr.26959s0204, Bostr.15697s0132, Bostr.25542s0224, Bostr.7128s0006, Bostr.0556s0774, Bostr.12659s0109, Bostr.26959s0016

Targets with a motif in a conserved element (23):
Bostr.10273s0461, Bostr.12659s0052, Bostr.12659s0410, Bostr.13158s0179, Bostr.13671s0233, Bostr.18351s0353, Bostr.19046s0083, Bostr.20129s0204, Bostr.20129s0218, Bostr.25993s0600, Bostr.26326s0100, Bostr.26675s0423, Bostr.29827s0122, Bostr.30275s0250, Bostr.6251s0106, Bostr.6251s0173, Bostr.7128s0634, Bostr.7128s0635, Bostr.7867s0289, Bostr.7867s0723, Bostr.7867s0833, Bostr.7867s1095, Bostr.8819s0046
